Mitogen-activated protein kinase kinase kinase 4 (Serine/threonine-protein kinase PAK 1, PAK1, UniProt Q08E52)

Organism: Bos taurus
Cofactors: Magnesium
EC: 2.7.11.1

Function:
Protein kinase involved in intracellular signaling pathways downstream of integrins and receptor-type kinases that plays an important role in cytoskeleton dynamics, in cell adhesion, migration, proliferation, apoptosis, mitosis, and in vesicle-mediated transport processes. Can directly phosphorylate BAD and protects cells against apoptosis. Activated by interaction with CDC42 and RAC1. Functions as GTPase effector that links the Rho-related GTPases CDC42 and RAC1 to the JNK MAP kinase pathway. Phosphorylates and activates MAP2K1, and thereby mediates activation of downstream MAP kinases. Involved in the reorganization of the actin cytoskeleton, actin stress fibers and of focal adhesion complexes. Phosphorylates the tubulin chaperone TBCB and thereby plays a role in the regulation of microtubule biogenesis and organization of the tubulin cytoskeleton. Plays a role in the regulation of insulin secretion in response to elevated glucose levels. Part of a ternary complex that contains PAK1, DVL1 and MUSK that is important for MUSK-dependent regulation of AChR clustering during the formation of the neuromuscular junction (NMJ). Activity is inhibited in cells undergoing apoptosis, potentially due to binding of CDC2L1 and CDC2L2. Phosphorylates MYL9/MLC2. Phosphorylates RAF1 at 'Ser-338' and 'Ser-339' resulting in: activation of RAF1, stimulation of RAF1 translocation to mitochondria, phosphorylation of BAD by RAF1, and RAF1 binding to BCL2. Phosphorylates SNAI1 at 'Ser-246' promoting its transcriptional repressor activity by increasing its accumulation in the nucleus. In podocytes, promotes NR3C2 nuclear localization. Required for atypical chemokine receptor ACKR2-induced phosphorylation of LIMK1 and cofilin (CFL1) and for the up-regulation of ACKR2 from endosomal compartment to cell membrane, increasing its efficiency in chemokine uptake and degradation. In synapses, seems to mediate the regulation of F-actin cluster formation performed by SHANK3, maybe through CFL1 phosphorylation and inactivation. Plays a role in RUFY3-mediated facilitating gastric cancer cells migration and invasion.

Reactions catalysed:
Mitogen-activated protein kinase kinase kinase 1 => Mitogen-activated protein kinase kinase kinase 1 + Phosphate

Reactions it takes part in:
Cell division control protein 42 homolog with GTP + Mitogen-activated protein kinase kinase kinase 4 => Mitogen-activated protein kinase kinase kinase 4 + Cell division control protein 42 homolog with GTP